Glycolysis in Psychrobacter fozii

Class: Carbohydrate degradation. Proteins placed by automatic annotation (unreviewed entries).

Sub-pathway: D-glyceraldehyde 3-phosphate and glycerone phosphate from D-glucose
Step 2 of 4: glucose-6-phosphate isomerase (EC 5.3.1.9). Genes: pgi (DFP82_101372, A0A2V4V4N3)
  alpha-D-glucose 6-phosphate = beta-D-fructose 6-phosphate [RHEA:11816]
Step 4 of 4: fructose-bisphosphate aldolase (EC 4.1.2.13). Genes: DFP82_10374 (A0A2V4V1A3)
  beta-D-fructose 1,6-bisphosphate = D-glyceraldehyde 3-phosphate + dihydroxyacetone phosphate [RHEA:14729]

Sub-pathway: D-glyceraldehyde 3-phosphate from glycerone phosphate
Step 1 of 1: triose-phosphate isomerase (EC 5.3.1.1). Genes: tpiA (DFP82_101438, A0A2V4VQG3)
  D-glyceraldehyde 3-phosphate = dihydroxyacetone phosphate [RHEA:18585]

Sub-pathway: pyruvate from D-glyceraldehyde 3-phosphate
Step 2 of 5: phosphoglycerate kinase (EC 2.7.2.3). Genes: pgk (DFP82_10372, A0A2V4UL38)
  (2R)-3-phosphoglycerate + ATP = (2R)-3-phospho-glyceroyl phosphate + ADP [RHEA:14801]
Step 3 of 5: phosphoglycerate mutase (2,3-diphosphoglycerate-dependent) (EC 5.4.2.11); phosphoglycerate mutase (2,3-diphosphoglycerate-independent) (EC 5.4.2.12). Genes: gpmI (DFP82_10364, A0A2V4V192)
  (2R)-2-phosphoglycerate = (2R)-3-phosphoglycerate [RHEA:15901]
Step 4 of 5: phosphopyruvate hydratase (EC 4.2.1.11). Genes: eno (DFP82_10540, A0A2V4UQR6)
  (2R)-2-phosphoglycerate = phosphoenolpyruvate + H2O [RHEA:10164]

Not placed at a step:
Other members. Genes: DFP82_101413 (A0A2V4V4S3)
